Alpha-ribazole biosynthesis in Nocardioides flavescens

Class: Nucleoside biosynthesis. Proteins placed by automatic annotation (unreviewed entries).

Sub-pathway: alpha-ribazole from 5,6-dimethylbenzimidazole
Step 1 of 2: nicotinate-nucleotide--dimethylbenzimidazole phosphoribosyltransferase (EC 2.4.2.21). Genes: cobT (GRQ65_21920, A0A6L7F4P7)
  5,6-dimethylbenzimidazole + nicotinate beta-D-ribonucleotide = alpha-ribazole 5'-phosphate + nicotinate + H(+) [RHEA:11196]
